Organism: Halorubrum kocurii JCM 14978. Proteins placed by automatic annotation (unreviewed entries).

Sub-pathway: L-isoleucine from 2-oxobutanoate
Step 1 of 4: acetolactate synthase (EC 2.2.1.6). Genes: C468_13441 (M0NQX2)
  2 pyruvate + H(+) = (2S)-2-acetolactate + CO2 [RHEA:25249]
Step 2 of 4: ketol-acid reductoisomerase (NADP(+)) (EC 1.1.1.86); ketol-acid reductoisomerase [NAD(P)(+)] (EC 1.1.1.383); ketol-acid reductoisomerase (NAD(+)) (EC 1.1.1.382). Genes: ilvC (C468_13451, M0NTR4)
  (2R)-2,3-dihydroxy-3-methylbutanoate + NADP(+) = (2S)-2-acetolactate + NADPH + H(+) [RHEA:22068]
  (2R,3R)-2,3-dihydroxy-3-methylpentanoate + NADP(+) = (S)-2-ethyl-2-hydroxy-3-oxobutanoate + NADPH + H(+) [RHEA:13493]
  (2R)-2,3-dihydroxy-3-methylbutanoate + NAD(+) = (2S)-2-acetolactate + NADH + H(+) [RHEA:30627]
Step 3 of 4: dihydroxy-acid dehydratase (EC 4.2.1.9). Genes: ilvD (C468_14692, M0NP27)
  (2R,3R)-2,3-dihydroxy-3-methylpentanoate = (S)-3-methyl-2-oxopentanoate + H2O [RHEA:27694]
  (2R)-2,3-dihydroxy-3-methylbutanoate = 3-methyl-2-oxobutanoate + H2O [RHEA:24809]
Step 4 of 4: branched-chain-amino-acid transaminase (EC 2.6.1.42). Genes: ilvE (C468_10917, M0NWV1)
  L-leucine + 2-oxoglutarate = 4-methyl-2-oxopentanoate + L-glutamate [RHEA:18321]
  L-valine + 2-oxoglutarate = 3-methyl-2-oxobutanoate + L-glutamate [RHEA:24813]
  L-isoleucine + 2-oxoglutarate = (S)-3-methyl-2-oxopentanoate + L-glutamate [RHEA:24801]

Not placed at a step:
Other members. Genes: C468_13446 (M0NS10), C468_11272 (M0NXT9)

Pathway: L-isoleucine biosynthesis (amino-acid biosynthesis) in Halorubrum kocurii JCM 14978.
